Thiamine metabolism - Staphylococcus epidermidis RP62A (MRSE)
KEGG pathway ser00730
Organism: Staphylococcus epidermidis RP62A (MRSE) (Prokaryotes > Bacteria > Bacilli > Staphylococcus)
The steps and any description are KEGG's general ones. This genome's genes are matched to them by orthology.
Class: Metabolism > Metabolism of cofactors and vitamins

## Thiamine salvage pathway, HMP/HET => TMP (module M00899, complete in this genome)
1) 5-(2-Hydroxyethyl)-4-methylthiazole => 4-Methyl-5-(2-phosphooxyethyl)thiazole. ATP + 5-(2-Hydroxyethyl)-4-methylthiazole <=> ADP + 4-Methyl-5-(2-phosphooxyethyl)thiazole (R04448, EC 2.7.1.50). Catalysed by hydroxyethylthiazole kinase: thiM (SERP1699).
2) New starting compound: 4-Amino-5-hydroxymethyl-2-methylpyrimidine => 4-Amino-2-methyl-5-(phosphooxymethyl)pyrimidine. ATP + 4-Amino-5-hydroxymethyl-2-methylpyrimidine <=> ADP + 4-Amino-2-methyl-5-(phosphooxymethyl)pyrimidine (R03471, EC 2.7.1.49). Catalysed by hydroxymethylpyrimidine/phosphomethylpyrimidine kinase: thiD-2 (SERP1700).
3) 4-Amino-2-methyl-5-(phosphooxymethyl)pyrimidine => 4-Amino-5-hydroxymethyl-2-methylpyrimidine diphosphate. ATP + 4-Amino-2-methyl-5-(phosphooxymethyl)pyrimidine <=> ADP + 4-Amino-5-hydroxymethyl-2-methylpyrimidine diphosphate (R04509, EC 2.7.4.7). Catalysed by hydroxymethylpyrimidine/phosphomethylpyrimidine kinase: thiD-2.
4) 4-Amino-5-hydroxymethyl-2-methylpyrimidine diphosphate + 4-Methyl-5-(2-phosphooxyethyl)thiazole => Thiamin monophosphate. 4-Amino-5-hydroxymethyl-2-methylpyrimidine diphosphate + 4-Methyl-5-(2-phosphooxyethyl)thiazole <=> Diphosphate + Thiamin monophosphate (R03223, EC 2.5.1.3). Catalysed by thiamine-phosphate pyrophosphorylase: thiE (SERP1698).

## Thiamine biosynthesis, prokaryotes, AIR (+ DXP/glycine) => TMP/TPP (module M00895, partly present)
1) Sulfur-carrier protein => Adenylyl-[sulfur-carrier protein]. Sulfur-carrier protein + ATP <=> Adenylyl-[sulfur-carrier protein] + Diphosphate (R07459, EC 2.7.7.73). Catalysed by sulfur carrier protein ThiS adenylyltransferase: SERP2074.
2) Adenylyl-[sulfur-carrier protein] => Thiocarboxy-[sulfur-carrier protein]. [Enzyme]-S-sulfanylcysteine + Adenylyl-[sulfur-carrier protein] + Reduced acceptor <=> AMP + Thiocarboxy-[sulfur-carrier protein] + [Enzyme]-cysteine + Acceptor (R07461, EC 2.8.1.4). Catalysed by tRNA uracil 4-sulfurtransferase: thiI (SERP1279).
3) New starting compound: Glycine => Iminoglycine. Glycine + Oxygen <=> Iminoglycine + Hydrogen peroxide (R07463, EC 1.4.3.19). Catalysed by glycine oxidase: SERP2071.
4) 1-Deoxy-D-xylulose 5-phosphate + Iminoglycine + Thiocarboxy-[sulfur-carrier protein] => 2-[(2R,5Z)-2-Carboxy-4-methylthiazol-5(2H)-ylidene]ethyl phosphate. 1-Deoxy-D-xylulose 5-phosphate + Iminoglycine + Thiocarboxy-[sulfur-carrier protein] <=> 2-[(2R,5Z)-2-Carboxy-4-methylthiazol-5(2H)-ylidene]ethyl phosphate + Sulfur-carrier protein + 2 H2O (R10247, EC 2.8.1.10). Catalysed by thiazole synthase: SERP2073.
5) 2-[(2R,5Z)-2-Carboxy-4-methylthiazol-5(2H)-ylidene]ethyl phosphate <=> 2-(2-Carboxy-4-methylthiazol-5-yl)ethyl phosphate (R09977, EC 5.3.99.10). Catalysed by thiazole tautomerase (transcriptional regulator TenI): SERP2070.
6) New starting compound: Aminoimidazole ribotide => 4-Amino-2-methyl-5-(phosphooxymethyl)pyrimidine. Reaction R03472. No gene is listed for this step.
7) 4-Amino-2-methyl-5-(phosphooxymethyl)pyrimidine => 4-Amino-5-hydroxymethyl-2-methylpyrimidine diphosphate. Reaction R04509 (thiD-2), as in step 3 of module M00899.
8) 4-Amino-5-hydroxymethyl-2-methylpyrimidine diphosphate + 2-(2-Carboxy-4-methylthiazol-5-yl)ethyl phosphate => Thiamin monophosphate. 4-Amino-5-hydroxymethyl-2-methylpyrimidine diphosphate + 2-(2-Carboxy-4-methylthiazol-5-yl)ethyl phosphate <=> Thiamin monophosphate + Diphosphate + CO2 (R10712, EC 2.5.1.3). Catalysed by thiamine-phosphate pyrophosphorylase: thiE.
9) Thiamin monophosphate => Thiamin diphosphate. Reaction R00617. No gene is listed for this step.

## Further reactions
- Thiamin monophosphate => Thiamine. Thiamin monophosphate + H2O <=> Thiamine + Orthophosphate (R02135, EC 3.1.3.1, 3.1.3.100). Catalysed by alkaline phosphatase: SERP2208; ribosome biogenesis GTPase / thiamine phosphate phosphatase: SERP0787.
- Thiamine => Thiamin diphosphate. ATP + Thiamine <=> AMP + Thiamin diphosphate (R00619, EC 2.7.6.2). Catalysed by thiamine pyrophosphokinase: SERP0789.
- Thiamin diphosphate => Thiamin monophosphate. Thiamin diphosphate + H2O <=> Thiamin monophosphate + Orthophosphate (R00615, EC 3.6.1.-). Catalysed by ribosome biogenesis GTPase / thiamine phosphate phosphatase: SERP0787.
- Thiamin diphosphate => Thiamin triphosphate. Thiamin diphosphate + ADP <=> Thiamin triphosphate + AMP (R11319, EC 2.7.4.3). Catalysed by adenylate kinase: adk (SERP1810).
- Thiamine => 4-Amino-5-hydroxymethyl-2-methylpyrimidine + 5-(2-Hydroxyethyl)-4-methylthiazole. Thiamine + H2O <=> 4-Amino-5-hydroxymethyl-2-methylpyrimidine + 5-(2-Hydroxyethyl)-4-methylthiazole + H+ (R02133, EC 3.5.99.2). Catalysed by thiaminase (transcriptional activator TenA): SERP1701.
- N-Formyl-4-amino-5-aminomethyl-2-methylpyrimidine => 4-Amino-5-aminomethyl-2-methylpyrimidine. N-Formyl-4-amino-5-aminomethyl-2-methylpyrimidine + H2O <=> 4-Amino-5-aminomethyl-2-methylpyrimidine + Formate (R11313, EC 3.5.1.-). Catalysed by formylaminopyrimidine deformylase: SERP2048.
- 4-Amino-5-aminomethyl-2-methylpyrimidine => 4-Amino-5-hydroxymethyl-2-methylpyrimidine. 4-Amino-5-aminomethyl-2-methylpyrimidine + H2O <=> 4-Amino-5-hydroxymethyl-2-methylpyrimidine + Ammonia (R09993, EC 3.5.99.2). Catalysed by thiaminase (transcriptional activator TenA): SERP1701.
- [Enzyme]-cysteine + L-Cysteine => [Enzyme]-S-sulfanylcysteine. [Enzyme]-cysteine + L-Cysteine <=> [Enzyme]-S-sulfanylcysteine + L-Alanine (R07460, EC 2.8.1.7). Catalysed by cysteine desulfurase: SERP1186, SERP1280.

## Compounds on the reference map, across all species
NAD+; Pyridoxal phosphate; Pyruvate; Glycine; Thiamin diphosphate; L-Tyrosine; L-Cysteine; D-Glyceraldehyde 3-phosphate; Thiamine; Thiamin monophosphate; 4-Amino-5-hydroxymethyl-2-methylpyrimidine; Thiamine acetic acid; Thiamin triphosphate; Aminoimidazole ribotide; 5-(2-Hydroxyethyl)-4-methylthiazole; 4-Methyl-5-(2-phosphooxyethyl)thiazole; 4-Amino-2-methyl-5-(phosphooxymethyl)pyrimidine; 4-Amino-5-hydroxymethyl-2-methylpyrimidine diphosphate; Thiamine aldehyde; 1-Deoxy-D-xylulose 5-phosphate; Iminoglycine; Sulfur-carrier protein; [Enzyme]-cysteine; [Enzyme]-S-sulfanylcysteine; Adenylyl-[sulfur-carrier protein]; Thiocarboxy-[sulfur-carrier protein]; N-Formyl-4-amino-5-aminomethyl-2-methylpyrimidine; 2-[(2R,5Z)-2-Carboxy-4-methylthiazol-5(2H)-ylidene]ethyl phosphate; 2-(2-Carboxy-4-methylthiazol-5-yl)ethyl phosphate; 4-Amino-5-aminomethyl-2-methylpyrimidine; ADP-5-ethyl-4-methylthiazole-2-carboxylate

## Modules complete in this genome
- Thiamine salvage pathway, HMP/HET => TMP (M00899)

## Related pathways
- Glycolysis / Gluconeogenesis; Purine metabolism; Glycine, serine and threonine metabolism; Cysteine and methionine metabolism; Phenylalanine, tyrosine and tryptophan biosynthesis; Vitamin B6 metabolism
